DUMP biosynthesis in Sphaceloma murrayae

Class: Pyrimidine metabolism. Proteins placed by automatic annotation (unreviewed entries).

Sub-pathway: dUMP from dCTP (dUTP route)
Step 2 of 2: dUTP diphosphatase (EC 3.6.1.23). Genes: CAC42_5870 (A0A2K1QZJ4)
  dUTP + H2O = dUMP + diphosphate + H(+) [RHEA:10248]
